Schizosaccharomyces_pombe (Yeast-Species-GEMs, models): Sulfur metabolism
Organism: Schizosaccharomyces pombe
13 reactions and 24 genes.

1. O-acetylhomoserine (thiol)-lyase (r_0812), EC 2.5.1.47, 2.5.1.49
   methanethiol + O-acetyl-L-homoserine → acetate + H+ + L-methionine  (cytoplasm)
   Genes: CYSD_SCHPO
   KEGG R00651; MetaNetX MNXR95634

2. sulfate adenylyltransferase (r_1025), EC 2.7.7.4
   ATP + H+ + sulphate → 5'-adenylyl sulfate + diphosphate  (cytoplasm)
   Genes: MET3_SCHPO
   KEGG R00529; MetaNetX MNXR104240

3. adenylyl-sulfate kinase (r_0154), EC 2.7.1.25
   5'-adenylyl sulfate + ATP → 3'-phospho-5'-adenylyl sulfate + ADP + H+  (cytoplasm)
   Genes: KAPS_SCHPO
   KEGG R00509; MetaNetX MNXR95159

4. phosphoadenylyl-sulfate reductase (thioredoxin) (r_0883), EC 1.8.4.8
   3'-phospho-5'-adenylyl sulfate + TRX1 → adenosine 3',5'-bismonophosphate + 2 H+ + sulphite + TRX1 disulphide  (cytoplasm)
   Genes: TRX1_SCHPO and MET16_SCHPO
   MetaNetX MNXR137297

5. 3',5'-bisphosphate nucleotidase (r_0032), EC 3.1.3.7
   adenosine 3',5'-bismonophosphate + H2O → AMP + phosphate  (cytoplasm)
   Genes: DPNP_SCHPO
   KEGG R00188; MetaNetX MNXR96321

6. sulfite reductase (NADPH2) (r_1027), EC 1.8.1.2
   5 H+ + 3 NADPH + sulphite → 3 H2O + hydrogen sulfide + 3 NADP(+)  (cytoplasm)
   Genes: MET10_SCHPO and MET5_SCHPO
   MetaNetX MNXR104650

7. cysteine synthase (r_0312), EC 2.5.1.47, 2.5.1.49
   hydrogen sulfide + O-acetyl-L-serine → acetate + H+ + L-cysteine  (cytoplasm)
   Genes: CYSD_SCHPO
   KEGG R00897; MetaNetX MNXR97007

8. cystathionine gamma-synthase (r_0311), EC 2.5.1.48
   L-cysteine + O-acetyl-L-homoserine → acetate + H+ + L-cystathionine  (cytoplasm)
   Genes: MET7_SCHPO
   KEGG R03217; MetaNetX MNXR95637

9. O-acetylhomoserine (thiol)-lyase (r_0813), EC 2.5.1.47, 2.5.1.49
   hydrogen sulfide + O-acetyl-L-homoserine → acetate + H+ + L-homocysteine  (cytoplasm)
   Genes: CYSD_SCHPO
   KEGG R01287; MetaNetX MNXR95631

10. (R)-lactate:ferricytochrome-c 2-oxidoreductase (r_0001), EC 1.1.2.4, 1.1.99.-
   (R)-lactate [cytoplasm] + 2 ferricytochrome c [mitochondrion] → 2 ferrocytochrome c [mitochondrion] + pyruvate [cytoplasm]
   Genes: CYC_SCHPO and YN53_SCHPO
   KEGG R00197; MetaNetX MNXR106428

11. ferrocytochrome-c:oxygen oxidoreductase (r_0438), EC 1.9.3.1
   ferrocytochrome c [mitochondrion] + 1.266 H+ [mitochondrion] + 0.25 oxygen [mitochondrion] → ferricytochrome c [mitochondrion] + 0.633 H+ [cytoplasm] + 0.5 H2O [mitochondrion]
   Genes: COX9_SCHPO and CYC_SCHPO and COX4_SCHPO and COX13_SCHPO and COX6_SCHPO and COX12_SCHPO and COX5_SCHPO
   KEGG R00081; MetaNetX MNXR106380

12. (R)-lactate:ferricytochrome-c 2-oxidoreductase (r_0002), EC 1.1.2.4, 1.1.99.-
   (R)-lactate + 2 ferricytochrome c → 2 ferrocytochrome c + pyruvate  (mitochondrion)
   Genes: YN53_SCHPO and CYC_SCHPO
   KEGG R00197; MetaNetX MNXR106428

13. ubiquinol:ferricytochrome c reductase (r_0439), EC 1.10.2.2
   2 ferricytochrome c [mitochondrion] + 1.266 H+ [mitochondrion] + ubiquinol-6 [mitochondrion] → 2 ferrocytochrome c [mitochondrion] + 2.532 H+ [cytoplasm] + ubiquinone-6 [mitochondrion]
   Genes: QCR7_SCHPO and UCRI_SCHPO and CYC_SCHPO and QCR6_SCHPO and QCR9_SCHPO and QCR8_SCHPO and CY1_SCHPO and QCR2_SCHPO

Genes: CYC_SCHPO, YN53_SCHPO, DPNP_SCHPO, KAPS_SCHPO, MET7_SCHPO, CYSD_SCHPO, COX9_SCHPO, COX4_SCHPO, COX13_SCHPO, COX6_SCHPO, COX12_SCHPO, COX5_SCHPO, QCR7_SCHPO, UCRI_SCHPO, QCR6_SCHPO, QCR9_SCHPO, QCR8_SCHPO, CY1_SCHPO, QCR2_SCHPO, TRX1_SCHPO, MET16_SCHPO, MET3_SCHPO, MET10_SCHPO, MET5_SCHPO